Organism: Actinoplanes derwentensis. Proteins placed by automatic annotation (unreviewed entries).

Sub-pathway: (S)-dihydroorotate from bicarbonate
Step 1 of 3: carbamoyl-phosphate synthase (glutamine-hydrolyzing) (EC 6.3.5.5); glutaminase (EC 3.5.1.2). Genes: carA (SAMN04489716_8875, A0A1H2DA86)
  hydrogencarbonate + L-glutamine + 2 ATP + H2O = carbamoyl phosphate + L-glutamate + 2 ADP + phosphate + 2 H(+) [RHEA:18633]
  L-glutamine + H2O = L-glutamate + NH4(+) [RHEA:15889]
Step 1 of 3: carbamoyl-phosphate synthase (glutamine-hydrolyzing) (EC 6.3.5.5); carbamoyl-phosphate synthase (ammonia) (EC 6.3.4.16). Genes: carB (SAMN04489716_8876, A0A1H2DAA0)
  hydrogencarbonate + L-glutamine + 2 ATP + H2O = carbamoyl phosphate + L-glutamate + 2 ADP + phosphate + 2 H(+) [RHEA:18633]
  hydrogencarbonate + NH4(+) + 2 ATP = carbamoyl phosphate + 2 ADP + phosphate + 2 H(+) [RHEA:18029]
Step 2 of 3: aspartate carbamoyltransferase (EC 2.1.3.2). Genes: pyrB (SAMN04489716_8873, A0A1H2DBL7)
  carbamoyl phosphate + L-aspartate = N-carbamoyl-L-aspartate + phosphate + H(+) [RHEA:20013]
Step 3 of 3: dihydroorotase (EC 3.5.2.3). Genes: pyrC (SAMN04489716_8874, A0A1H2DA62)
  (S)-dihydroorotate + H2O = N-carbamoyl-L-aspartate + H(+) [RHEA:24296]

Sub-pathway: orotate from (S)-dihydroorotate (quinone route)
Step 1 of 1: dihydroorotate dehydrogenase (quinone) (EC 1.3.5.2). Genes: pyrD (SAMN04489716_8878, A0A1H2DAN4)
  (S)-dihydroorotate + a quinone = orotate + a quinol [RHEA:30187]

Sub-pathway: UMP from orotate
Step 1 of 2: orotate phosphoribosyltransferase (EC 2.4.2.10). Genes: pyrE (SAMN04489716_7238, A0A1H2CXK5)
  orotidine 5'-phosphate + diphosphate = orotate + 5-phospho-alpha-D-ribose 1-diphosphate [RHEA:10380]
Step 2 of 2: orotidine-5'-phosphate decarboxylase (EC 4.1.1.23). Genes: pyrF (SAMN04489716_8880, A0A1H2DB01)
  orotidine 5'-phosphate + H(+) = UMP + CO2 [RHEA:11596]

Pathway: UMP biosynthesis via de novo pathway (pyrimidine metabolism) in Actinoplanes derwentensis.
